Beta-carotene biosynthesis in Thamnidium elegans

Class: Carotenoid biosynthesis. Proteins placed by automatic annotation (unreviewed entries).

Member: lycopene beta-cyclase (EC 5.5.1.19); 15-cis-phytoene synthase (EC 2.5.1.32). Genes: INT48_000022 (A0A8H7SM09)
  all-trans-lycopene = gamma-carotene [RHEA:32219]
  gamma-carotene = all-trans-beta-carotene [RHEA:32239]
  2 (2E,6E,10E)-geranylgeranyl diphosphate = 15-cis-phytoene + 2 diphosphate [RHEA:34475]
